Pathway: C5-Branched dibasic acid metabolism - Corynebacterium atrinae
KEGG pathway catr00660
Organism: Corynebacterium atrinae (Prokaryotes > Bacteria > Actinomycetota > Corynebacterium)
Projected from a reference pathway through KEGG orthologs, so not all of it need apply to this organism.
Class: Metabolism > Carbohydrate metabolism

## Isoleucine biosynthesis, pyruvate => 2-oxobutanoate (module M00535, partly present)
(1) Pyruvate => (R)-2-Methylmalate. Reaction R07399. No gene is listed for this step.
(2) (R)-2-Methylmalate <=> 2-Methylmaleate. (R)-2-Methylmalate <=> 2-Methylmaleate + H2O (R03896, EC 4.2.1.35). Catalysed by 3-isopropylmalate/(R)-2-methylmalate dehydratase large subunit: leuC (CATRI_05720); 3-isopropylmalate/(R)-2-methylmalate dehydratase small subunit: leuD (CATRI_05725).
(3) 2-Methylmaleate <=> D-erythro-3-Methylmalate. 2-Methylmaleate + H2O <=> D-erythro-3-Methylmalate (R03898, EC 4.2.1.35). Catalysed by 3-isopropylmalate/(R)-2-methylmalate dehydratase large subunit: leuC; 3-isopropylmalate/(R)-2-methylmalate dehydratase small subunit: leuD.
(4) D-erythro-3-Methylmalate <=> 2-Oxobutanoate. 2-Oxobutanoate + CO2 + NADH + H+ <=> D-erythro-3-Methylmalate + NAD+ (R00994, EC 1.1.1.85). Catalysed by 3-isopropylmalate dehydrogenase: leuB (CATRI_05645).

## Further reactions
  Pyruvate => (S)-2-Acetolactate. (S)-2-Acetolactate + CO2 <=> 2 Pyruvate (R00226, EC 2.2.1.6). Catalysed by acetolactate synthase I/II/III large subunit: ilvB (CATRI_05560); acetolactate synthase I/III small subunit: ilvH (CATRI_05565).
